Organism: Brassica rapa
Source: MapMan bin assignment (PLAZA 5.0)

Subgroup 1 (4):
BraA02t08745Z, BraA03t09960Z, BraA02t05198Z, BraA10t44510Z

Regulatory substrate adaptor of SCF ubiquitin ligase (1):
BraA09t39619Z

MapMan bin: Secondary metabolism > phenolics > flavonoid biosynthesis > chalcones > chalcone synthase activity
Identifier: 9.2.2.2.1
Parent bin: Secondary metabolism > phenolics > flavonoid biosynthesis > chalcones
Child terms with annotated genes: Secondary metabolism > phenolics > flavonoid biosynthesis > chalcones > chalcone synthase activity > chalcone synthase (CHS) (4); Secondary metabolism > phenolics > flavonoid biosynthesis > chalcones > chalcone synthase activity > regulatory substrate adaptor of SCF ubiquitin ligase (KFB-CHS) (1)
